Organism: Nocardia transvalensis. Proteins placed by automatic annotation (unreviewed entries).

Other members. Genes: BJY24_000984 (A0A7W9P9W0), BJY24_006902 (A0A7W9PKT4), BJY24_007217 (A0A7W9PLD3)

Pathway: phytoene biosynthesis (carotenoid biosynthesis) in Nocardia transvalensis.
